# Taurine and hypotaurine metabolism - Caproicibacterium lactatifermentans
KEGG pathway clf00430
Organism: Caproicibacterium lactatifermentans (Prokaryotes > Bacteria > Clostridia > Caproicibacterium)
The steps and any description are KEGG's general ones. This genome's genes are matched to them by orthology.
Only part of this genome's gene assignments is listed here.
Class: Metabolism > Metabolism of other amino acids

Reactions:
- Acetyl-CoA <=> Acetyl phosphate. Acetyl-CoA + Orthophosphate <=> CoA + Acetyl phosphate (R00230, EC 2.3.1.8). Catalysed by phosphate acetyltransferase: pta (GJQ69_02655).

Modules complete in this genome:
- Phosphate acetyltransferase-acetate kinase pathway, acetyl-CoA => acetate (M00579)
